FMN biosynthesis in Roseobacter cerasinus

Class: Cofactor biosynthesis. Proteins placed by automatic annotation (unreviewed entries).

Sub-pathway: FMN from riboflavin (ATP route)
Step 1 of 1: riboflavin kinase (EC 2.7.1.26); FAD synthase (EC 2.7.7.2). Genes: ribF (So717_39220, A0A640VVX2)
  riboflavin + ATP = FMN + ADP + H(+) [RHEA:14357]
  FMN + ATP + H(+) = FAD + diphosphate [RHEA:17237]
